Path2Models BMID000000140519: One carbon pool by folate
Organism: Carnobacterium sp. (strain 17-4)
27 reactions and 19 genes.
The model assigns no subsystems; reactions are grouped by the KEGG pathway of their KEGG reaction, so a group may be only a fragment of its pathway. Arrows are two-way because the pipeline did not curate directions.

1. 5,10-Methylenetetrahydrofolate:dUMP C-methyltransferase, EC 2.1.1.45
   (6R)-5,10-methylenetetrahydrofolate + dUMP <-> dTMP + dihydrofolate(2-)  (intracellular)
   Genes: CAR_c10550 or MetaCyc_GHHT_1055_MONOMER or MetaCyc_GHHT_2350_MONOMER
   KEGG R02101

2. 5,6,7,8-tetrahydrofolate:NAD+ oxidoreductase, EC 1.5.1.3
   H(+) + NADH(2-) + dihydrofolate(2-) <-> (6S)-5,6,7,8-tetrahydrofolate + NAD(+)  (intracellular)
   Genes: CAR_c10560
   KEGG R00936

3. dihydrofolate:NAD+ oxidoreductase, EC 1.5.1.3
   H(+) + NADH(2-) + folate <-> dihydrofolate(2-) + NAD(+)  (intracellular)
   Genes: CAR_c10560
   KEGG R02235

4. 5,6,7,8-tetrahydrofolate:NADP+ oxidoreductase, EC 1.5.1.3
   H(+) + dihydrofolate(2-) + NADPH <-> NADP(+) + (6S)-5,6,7,8-tetrahydrofolate  (intracellular)
   Genes: CAR_c10560 or MetaCyc_GHHT_1056_MONOMER
   KEGG R00939

5. dihydrofolate:NADP+ oxidoreductase, EC 1.5.1.3
   H(+) + NADPH + folate <-> dihydrofolate(2-) + NADP(+)  (intracellular)
   Genes: CAR_c10560
   KEGG R02236

6. 5,10-methylenetetrahydrofolate:NADP+ oxidoreductase, EC 1.5.1.5
   (6R)-5,10-methylenetetrahydrofolate + NADP(+) <-> (6R)-5,10-methenyltetrahydrofolate + NADPH  (intracellular)
   Genes: CAR_c06590 or MetaCyc_GHHT_659_MONOMER
   KEGG R01220

7. R04326, EC 2.1.2.2
   H2O + N(1)-(5-phospho-D-ribosyl)glycinamide(1-) + (6R)-5,10-methenyltetrahydrofolate <-> 2 H(+) + N(2)-formyl-N(1)-(5-phospho-D-ribosyl)glycinamide(2-) + (6S)-5,6,7,8-tetrahydrofolate  (intracellular)
   Genes: CAR_c23780
   KEGG R04326

8. 10-Formyltetrahydrofolate:5'-phosphoribosylglycinamide formyltransferase, EC 2.1.2.2
   H(+) + N(2)-formyl-N(1)-(5-phospho-D-ribosyl)glycinamide(2-) + (6S)-5,6,7,8-tetrahydrofolate <-> 10-formyltetrahydrofolate(2-) + N(1)-(5-phospho-D-ribosyl)glycinamide(1-)  (intracellular)
   Genes: CAR_c23780 or CAR_c19080 or CAR_c23770 or MetaCyc_GHHT_2378_MONOMER
   KEGG R04325

9. 10-Formyltetrahydrofolate:5'-phosphoribosyl-5-amino-4-imidazolecarboxamide formyltransferase, EC 2.1.2.3
   10-formyltetrahydrofolate(2-) + 5-amino-1-(5-phospho-D-ribosyl)imidazole-4-carboxamide(2-) <-> 5-formamido-1-(5-phospho-D-ribosyl)imidazole-4-carboxamide(2-) + (6S)-5,6,7,8-tetrahydrofolate  (intracellular)
   Genes: CAR_c23770 or CAR_c19080 or CAR_c23780 or MetaCyc_GHHT_2377_MONOMER
   KEGG R04560

10. 5,10-Methylenetetrahydrofolate:glycine hydroxymethyltransferase, EC 2.1.2.1
   (6R)-5,10-methylenetetrahydrofolate + H2O + glycine <-> L-serine + (6S)-5,6,7,8-tetrahydrofolate  (intracellular)
   Genes: CAR_c17040 or CAR_c17620 or MetaCyc_GHHT_1704_MONOMER
   KEGG R00945

11. S-aminomethyldihydrolipoylprotein:(6S)-tetrahydrofolate aminomethyltransferase (ammonia-forming), EC 2.1.2.10
   NH4(+) + dihydrolipoylprotein + (6R)-5,10-methylenetetrahydrofolate <-> (6S)-5,6,7,8-tetrahydrofolate + S(8)-aminomethyldihydrolipoylprotein  (intracellular)
   Genes: CAR_c17620 or CAR_c17040
   KEGG R04125

12. 10-Formyltetrahydrofolate:L-methionyl-tRNA N-formyltransferase, EC 2.1.2.9
   (6S)-5,6,7,8-tetrahydrofolate + N-formylmethionyl-tRNA(fMet) <-> 10-formyltetrahydrofolate(2-) + Met-tRNA(Met)  (intracellular)
   Genes: CAR_c09750
   KEGG R03940

13. 5,10-Methenyltetrahydrofolate 5-hydrolase (decyclizing), EC 3.5.4.9, 6.3.4.3
   H2O + (6R)-5,10-methenyltetrahydrofolate <-> H(+) + 10-formyltetrahydrofolate(2-)  (intracellular)
   Genes: CAR_c06590 or MetaCyc_GHHT_659_MONOMER
   KEGG R01655

14. Formate:tetrahydrofolate ligase (ADP-forming), EC 3.5.4.9, 6.3.4.3
   ATP + formate + (6S)-5,6,7,8-tetrahydrofolate <-> 10-formyltetrahydrofolate(2-) + ADP + phosphate  (intracellular)
   Genes: CAR_c19080 or CAR_c23770 or CAR_c23780 or MetaCyc_GHHT_1908_MONOMER
   KEGG R00943

15. 10-Formyltetrahydrofolate amidohydrolase, EC 3.5.1.10
   H2O + 10-formyltetrahydrofolate(2-) <-> H(+) + formate + (6S)-5,6,7,8-tetrahydrofolate  (intracellular)
   KEGG R00944

16. 5,6,7,8-tetrahydrofolate:NAD+ oxidoreductase, EC 1.5.1.3
   2 H(+) + 2 NADH(2-) + folate <-> (6S)-5,6,7,8-tetrahydrofolate + 2 NAD(+)  (intracellular)
   Genes: CAR_c10560
   KEGG R00937

17. 5,10-methylenetetrahydrofolate:NAD+ oxidoreductase, EC 1.5.1.15, 1.5.1.5
   (6R)-5,10-methylenetetrahydrofolate + NAD(+) <-> NADH(2-) + (6R)-5,10-methenyltetrahydrofolate  (intracellular)
   Genes: CAR_c06590 or MetaCyc_GHHT_659_MONOMER
   KEGG R01218

18. 5-Formyltetrahydrofolate cyclo-ligase (ADP-forming), EC 6.3.3.2
   H(+) + ATP + 5-Formyltetrahydrofolate <-> H(+) + (6R)-5,10-methenyltetrahydrofolate + ADP + phosphate  (intracellular)
   Genes: CAR_c19060
   KEGG R02301

19. S-Aminomethyldihydrolipoylprotein:(6S)-tetrahydrofolate aminomethyltransferase (ammonia-forming), EC 2.1.2.10
   H2O + (6R)-5,10-methenyltetrahydrofolate <-> H(+) + 5-Formyltetrahydrofolate  (intracellular)
   Genes: CAR_c17620
   KEGG R02300

20. 5-Formiminotetrahydrofolate ammonia-lyase (cyclizing), EC 4.3.1.4
   2 H(+) + 5-formimidoyltetrahydrofolate(2-) <-> NH4(+) + (6R)-5,10-methenyltetrahydrofolate  (intracellular)
   KEGG R02302

21. 5-methyltetrahydrofolate:NAD+ oxidoreductase, EC 1.5.1.20
   H(+) + NADH(2-) + (6R)-5,10-methylenetetrahydrofolate <-> 5-methyltetrahydrofolate(2-) + NAD(+)  (intracellular)
   KEGG R07168

22. 5-methyltetrahydrofolate:ferredoxin oxidoreductase, EC 1.5.7.1
   2 H(+) + 2 reduced ferredoxin + (6R)-5,10-methylenetetrahydrofolate <-> 2 oxidized ferredoxin + 5-methyltetrahydrofolate(2-)  (intracellular)
   KEGG R01217

23. 5-Methyltetrahydrofolate:L-homocysteine S-methyltransferase, EC 2.1.1.13, 2.1.1.14
   L-methionine zwitterion + (6S)-5,6,7,8-tetrahydrofolate <-> homocysteine zwitterion + 5-methyltetrahydrofolate(2-)  (intracellular)
   KEGG R00946

24. Trimethylsulfonium:tetrahydrofolate N-methyltransferase, EC 2.1.1.19
   H(+) + 5-methyltetrahydrofolate(2-) + dimethyl sulfide <-> trimethylsulfonium + (6S)-5,6,7,8-tetrahydrofolate  (intracellular)
   KEGG R02573

25. 5,6,7,8-tetrahydrofolate:NADP+ oxidoreductase, EC 1.5.1.3
   2 H(+) + 2 NADPH + folate <-> 2 NADP(+) + (6S)-5,6,7,8-tetrahydrofolate  (intracellular)
   Genes: CAR_c10560
   KEGG R00940

26. 5,10-Methylenetetrahydrofolate:D-alanine 2-hydroxymethyltransferase, EC 2.1.2.7
   D-alanine zwitterion + (6R)-5,10-methylenetetrahydrofolate + H2O <-> 2-methylserine zwitterion + (6S)-5,6,7,8-tetrahydrofolate  (intracellular)
   Genes: CAR_c17040 or CAR_c17620
   KEGG R01225

27. 5-Formiminotetrahydrofolate:glycine N-formiminotransferase, EC 2.1.2.4
   glycine + 5-formimidoyltetrahydrofolate(2-) <-> N-formimidoylglycine zwitterion + (6S)-5,6,7,8-tetrahydrofolate  (intracellular)
   Genes: MetaCyc_GHHT_388_MONOMER
   KEGG R02729